Organism: Phellinidium pouzarii. Proteins placed by automatic annotation (unreviewed entries).

Member: 3-oxoacyl-[acyl-carrier-protein] reductase (EC 1.1.1.100); beta-ketoacyl-[acyl-carrier-protein] synthase I (EC 2.3.1.41). Genes: EW145_g2409 (A0A4S4LCY6)
  a (3R)-hydroxyacyl-[ACP] + NADP(+) = a 3-oxoacyl-[ACP] + NADPH + H(+) [RHEA:17397]
  a fatty acyl-[ACP] + malonyl-[ACP] + H(+) = a 3-oxoacyl-[ACP] + holo-[ACP] + CO2 [RHEA:22836]
Other members. Genes: EW145_g2121 (A0A4S4LDT1), EW145_g744 (A0A4S4LIX8)

Pathway: fatty acid beta-oxidation (lipid metabolism) in Phellinidium pouzarii.
